Organism: Coffea canephora
Source: MapMan bin assignment (PLAZA 5.0)

Class-I glucosidase I (1):
Cc00_g13540

Alpha-1,4-fucosyltransferase (1):
Cc00_g23910

Class-II glucosidase II heterodimer (3):
Cc01_g00300 Cc11_g05760 Cc11_g05780

Class-I alpha-mannosidase I (1):
Cc04_g00310

Class-II alpha-mannosidase II (1):
Cc07_g02730

Transferase (1):
Cc09_g10810

Subgroup 7 (1):
Cc08_g02360

Beta-1,2-xylosyltransferase (1):
Cc05_g14530

Alpha-1,3-fucosyltransferase (1):
Cc02_g18830

Beta-1,3-galactosyltransferase (1):
Cc11_g12920

MapMan bin: Protein modification > glycosylation > N-linked glycosylation > complex N-glycan maturation
Identifier: 18.1.1.6
Parent bin: Protein modification > glycosylation > N-linked glycosylation
Child terms with annotated genes: Protein modification > glycosylation > N-linked glycosylation > complex N-glycan maturation > class-I glucosidase I (1); Protein modification > glycosylation > N-linked glycosylation > complex N-glycan maturation > alpha-1,4-fucosyltransferase (1); Protein modification > glycosylation > N-linked glycosylation > complex N-glycan maturation > class-II glucosidase II heterodimer (3); Protein modification > glycosylation > N-linked glycosylation > complex N-glycan maturation > class-I alpha-mannosidase I (1); Protein modification > glycosylation > N-linked glycosylation > complex N-glycan maturation > class-II alpha-mannosidase II (1); Protein modification > glycosylation > N-linked glycosylation > complex N-glycan maturation > N-acetylglucosamine transferase (GnT-I) (1); Protein modification > glycosylation > N-linked glycosylation > complex N-glycan maturation > N-acetylglucosaminyltransferase (GnT-II) (1); Protein modification > glycosylation > N-linked glycosylation > complex N-glycan maturation > beta-1,2-xylosyltransferase (1); Protein modification > glycosylation > N-linked glycosylation > complex N-glycan maturation > alpha-1,3-fucosyltransferase (1); Protein modification > glycosylation > N-linked glycosylation > complex N-glycan maturation > beta-1,3-galactosyltransferase (1)
